Organism: Trifolium pratense
Source: MapMan bin assignment (PLAZA 5.0)

Genes assigned to this bin (1):
- TPR.G14657

MapMan bin: Protein homeostasis > ubiquitin-proteasome system > ubiquitin-fold protein deconjugation > ubiquitin deconjugation > UCH deubiquitinase activities > deubiquitinase (UCH1/2)
Identifier: 19.2.3.1.3.1
Parent bin: Protein homeostasis > ubiquitin-proteasome system > ubiquitin-fold protein deconjugation > ubiquitin deconjugation > UCH deubiquitinase activities
